Lipid IV(A) biosynthesis in Aegilops tauschii subsp. strangulata

Class: Glycolipid biosynthesis. Proteins placed by automatic annotation (unreviewed entries).

Sub-pathway: lipid IV(A) from (3R)-3-hydroxytetradecanoyl-[acyl-carrier-protein] and UDP-N-acetyl-alpha-D-glucosamine
Step 2 of 6: UDP-3-O-acyl-N-acetylglucosamine deacetylase (EC 3.5.1.108). Genes: AET4Gv20599700 (A0A453IL97)
  a UDP-3-O-[(3R)-3-hydroxyacyl]-N-acetyl-alpha-D-glucosamine + H2O = a UDP-3-O-[(3R)-3-hydroxyacyl]-alpha-D-glucosamine + acetate [RHEA:67816]

Not placed at a step:
Other members. Genes: AET2Gv20600600 (A0A453BQQ5)
